Thiamine metabolism in unclassified Phascolarctobacterium (metagenomic species pangenome msp_1691)
Subsystem of Gut microbiome atlas model msp_1691, a genome-scale metabolic model of unclassified Phascolarctobacterium (metagenomic species pangenome msp_1691). It holds 8 reactions.
The model file names no subsystems; reactions are grouped by the subsystem or pathway that their identifiers have in BiGG, VMH, KEGG or MetaCyc, so a group may be only a fragment of its pathway.

1. ATP:4-amino-5-hydroxymethyl-2-methylpyrimidine 5-phosphotransferase (rxn02484), EC 2.7.1.49
   ATP + Toxopyrimidine => ADP + 4-Amino-5-phosphomethyl-2-methylpyrimidine  (cytosol)

2. ATP:4-amino-2-methyl-5-phosphomethylpyrimidine phosphotransferase (rxn03108), EC 2.7.4.7
   ATP + 4-Amino-5-phosphomethyl-2-methylpyrimidine <=> ADP + 4-Amino-2-methyl-5-diphosphomethylpyrimidine  (cytosol)

3. 2-Methyl-4-amino-5-hydroxymethylpyrimidine-diphosphate:4-methyl-5- (rxn02305), EC 2.5.1.3
   H+ + 4-Methyl-5--2-phosphoethyl-thiazole + 4-Amino-2-methyl-5-diphosphomethylpyrimidine <=> PPi + Thiamine phosphate  (cytosol)

4. thiamin phosphatase, extracellular (rxn01539), EC 3.1.3.-, 3.1.3.2
   H2O + Thiamine phosphate => Phosphate + H+ + Thiamin  (cytosol)

5. ATP:thiamin pyrophosphotransferase (rxn00440), EC 2.7.6.2
   ATP + Thiamin => AMP + TPP  (cytosol)

6. Thiamin diphosphate phosphohydrolase (rxn00436), EC 3.6.1.15
   H2O + TPP => Phosphate + H+ + Thiamine phosphate  (cytosol)

7. ATP:4-methyl-5-(2-hydroxyethyl)-thiazole 2-phosphotransferase (rxn03075), EC 2.7.1.50
   ATP + 4-Methyl-5--2-hydroxyethyl-thiazole => ADP + 4-Methyl-5--2-phosphoethyl-thiazole  (cytosol)

8. 1-Deoxy-D-xylulose-5-phosphate pyruvate-lyase (carboxylating) (rxn03909), EC 2.2.1.7
   Pyruvate + H+ + Glyceraldehyde3-phosphate => CO2 + 1-deoxy-D-xylulose5-phosphate  (cytosol)